AGORA2 Chlorobium phaeobacteroides BS1: Vitamin B12 metabolism
Organism: Chlorobium phaeobacteroides BS1
17 reactions and 13 genes.

1. adenosylcobyric acid synthase (glutamine-hydrolysing) (ADCYRS), EC 6.3.5.10
   Adenosyl cobyrinate diamide + 4 ATP + 4 L-glutamine + 4 H2O → adenosyl-cobyric acid + 4 ADP + 4 L-glutamate + 4 H+ + 4 phosphate  (cytosol)
   Genes: CPHAMN1_RS07490
   MetaNetX MNXR81554

2. adenosylcobinamide-phosphate synthase (ADCPS1), EC 6.3.1.10
   adenosyl-cobyric acid + 1-Aminopropan-2-ol + ATP → Adenosyl cobinamide + ADP + H+ + phosphate  (cytosol)
   Genes: CPHAMN1_RS07480
   MetaNetX MNXR81553

3. Adenosyl cobinamide kinase (ADOCBIK), EC 2.7.1.156
   Adenosyl cobinamide + ATP → Adenosyl cobinamide phosphate + ADP + H+  (cytosol)
   Genes: CPHAMN1_RS07380
   MetaNetX MNXR81559

4. Adenosyl cobinamide phosphate guanyltransferase (ACBIPGT), EC 2.7.1.156
   Adenosyl cobinamide phosphate + GTP + H+ → Adenosine-GDP-cobinamide + Diphosphate  (cytosol)
   Genes: CPHAMN1_RS07380
   MetaNetX MNXR356

5. Adenosylcobalamin 5-phosphate synthase (ADOCBLS), EC 3.1.3.73
   Adenosine-GDP-cobinamide + N1-(alpha-D-ribosyl)-5,6-dimethylbenzimidazole → Adenosylcobalamin + GMP + H+  (cytosol)
   Genes: CPHAMN1_RS07365
   MetaNetX MNXR81563

6. Adenosyl cobinamide kinase (GTP) (ADOCBIK2), EC 2.7.1.156
   Adenosyl cobinamide + GTP → Adenosyl cobinamide phosphate + GDP + H+  (cytosol)
   Genes: CPHAMN1_RS07380
   MetaNetX MNXR85460

7. Cobinamide adenyltransferase (CBIAT), EC 2.5.1.17
   ATP + Cobinamide + H+ ⇌ Adenosyl cobinamide + triphosphate(5-)  (cytosol)
   MetaNetX MNXR81868

8. adenosylcobinamide-phosphate synthase (ADCPS2), EC 6.3.1.10
   adenosyl-cobyric acid + D-1-Aminopropan-2-ol O-phosphate + ATP → Adenosyl cobinamide phosphate + ADP + H+ + phosphate  (cytosol)
   Genes: CPHAMN1_RS07480
   MetaNetX MNXR469

9. Oxygen Independent coproporphyrinogen-III oxidase (CPPPGO2), EC 1.3.99.22
   2 S-Adenosyl-L-methionine + Coproporphyrinogen III → 2 CO2 + 2 5-Deoxyadenosine + 2 L-methionine + Protoporphyrinogen IX  (cytosol)
   Genes: CPHAMN1_RS03290
   MetaNetX MNXR1273

10. cob(II)yrinic acid a,c-diamide reductase (CYRDAR), EC 1.16.8.1
   2 Cob(II)yrinate a,c diamide + NADH → 2 Cob(I)yrinate a,c diamide + H+ + NAD+  (cytosol)
   Genes: CPHAMN1_RS07495
   MetaNetX MNXR71302

11. Mg-protoporphyrin IX magnesium-lyase (MPML), EC 6.6.1.1
   ATP + H2O + magnesium + Protoporphyrin → ADP + 2 H+ + Mg-protoporphyrin IX (iMEO21, iAF692) + phosphate  (cytosol)
   Genes: CPHAMN1_RS05200 or (CPHAMN1_RS10955 or CPHAMN1_RS10950 or CPHAMN1_RS05210) or CPHAMN1_RS05205
   MetaNetX MNXR69482

12. alpha-ribazole 5-phosphate phosphatase (RZ5PP), EC 3.1.3.-
   N1-(5-Phospho-alpha-D-ribosyl)-5,6-dimethylbenzimidazole + H2O → phosphate + N1-(alpha-D-ribosyl)-5,6-dimethylbenzimidazole  (cytosol)
   MetaNetX MNXR4671

13. threonine-phosphate decarboxylase (THRPD), EC 4.1.1.81
   H+ + L-Threonine O-3-phosphate → D-1-Aminopropan-2-ol O-phosphate + CO2  (cytosol)
   Genes: CPHAMN1_RS07485
   MetaNetX MNXR5061

14. S adenosyl L methionine uroporphyrinogen III C methyltransferase (UPP3MT3)
   S-Adenosyl-L-methionine + Uroporphyrinogen III ⇌ S-Adenosyl-L-homocysteine + H+ + Precorrin 1  (cytosol)
   Genes: CPHAMN1_RS09200
   MetaNetX MNXR5475

15. S adenosyl L methionine precorrin 1 C methyltransferase (P1CM)
   S-Adenosyl-L-methionine + Precorrin 1 ⇌ S-Adenosyl-L-homocysteine + dihydrosirohydrochlorin  (cytosol)
   Genes: CPHAMN1_RS09200
   MetaNetX MNXR6043

16. sirohydrochlorin dehydrogenase (NAD) (SHCHD2), EC 1.3.1.76, 2.1.1.107
   dihydrosirohydrochlorin + NAD+ → H+ + NADH + sirohydrochlorin  (cytosol)
   MetaNetX MNXR69898

17. sirohydrochlorin ferrochelatase (SHCHF), EC 2.1.1.107, 1.3.1.76, 4.99.1.4
   Fe2+ + sirohydrochlorin → 3 H+ + Siroheme  (cytosol)
   MetaNetX MNXR69900